Pathway: Phenylalanine, tyrosine and tryptophan biosynthesis - Bemisia tabaci (sweet potato whitefly)
KEGG pathway btab00400
Organism: Bemisia tabaci (sweet potato whitefly) (Eukaryotes > Animals > Insects > other Insecta)
Derived from the reference map by orthology, which does not show that the pathway is active here.
Class: Metabolism > Amino acid metabolism

## Reactions
* Phenylpyruvate <=> L-Phenylalanine. L-Phenylalanine + 2-Oxoglutarate <=> Phenylpyruvate + L-Glutamate (R00694, EC 2.6.1.1, 2.6.1.5). Catalysed by tyrosine aminotransferase: Tat (109038594); aspartate aminotransferase, cytoplasmic: Got1 (109029989), 109044592, 109044593; aspartate aminotransferase, mitochondrial: Got2 (109033438).
* 3-(4-Hydroxyphenyl)pyruvate <=> L-Tyrosine. L-Tyrosine + 2-Oxoglutarate <=> 3-(4-Hydroxyphenyl)pyruvate + L-Glutamate (R00734, EC 2.6.1.1, 2.6.1.5). Catalysed by tyrosine aminotransferase: Tat; aspartate aminotransferase, cytoplasmic: Got1, 109044592, 109044593; aspartate aminotransferase, mitochondrial: Got2.
* L-Phenylalanine => L-Tyrosine. Tetrahydrobiopterin + L-Phenylalanine + Oxygen <=> Dihydrobiopterin + L-Tyrosine + H2O (R01795, EC 1.14.16.1). Catalysed by phenylalanine-4-hydroxylase: Hn (109037480).
